A KEGG organism pathway
Organism: Rhodanobacter glycinis (Prokaryotes > Bacteria > other Gammaproteobacteria > Rhodanobacter)
Genes are placed on KEGG's reference pathway by orthology. The organism may not use every step.
Only part of this genome's gene assignments is listed here.

Genes:
CS053_13835: peptidase [K08604; EC 3.4.24.25]

The pathway described above: Vibrio cholerae infection - Rhodanobacter glycinis
KEGG pathway rgl05110
Class: Human Diseases > Infectious disease: bacterial

Cholera toxin (CTX) is one of the main virulence factors of Vibrio cholerae. Once secreted, CTX B-chain (CTXB) binds to ganglioside GM1 on the surface of the host's cells. After binding takes place, the entire CTX complex is carried from plasma membrane (PM) to endoplasmic reticulum (ER). In the ER, the A-chain (CTXA) is recognized by protein disulfide isomerase (PDI), unfolded, and delivered to the membrane where the membrane-associated ER-oxidase, Ero1, oxidizes PDI to release the CTXA into the protein-conducting channel, Sec61. CTXA is then retro-translocated to the cytosol and induces water and electrolyte secretion by increasing cAMP levels via adenylate cyclase (AC) to exert toxicity. Other than CTX, Vibrio cholerae generates several toxins that are perilous to eukaryotic cells. Zonula occludens toxin (ZOT) causes tight junction disruption through protein kinase C-dependent actin polymerization. RTX toxin (RtxA) causes actin depolymerization by covalently cross-linking actin monomers into dimers, trimers, and higher multimers. Vibrio cholerae cytolysin (VCC) is an important pore-forming toxin. The assembly of VCC anion channels in cells cause vacuolization and lysis.
